nucleotide metabolism > deoxynucleotide metabolism > dUTP diphosphatase;nucleotide metabolism
Chlamydomonas reinhardtii, MapMan bin assignment (MapMan 3, JGI v5.5)

Parent bin: nucleotide metabolism > deoxynucleotide metabolism
Child terms with annotated genes: nucleotide metabolism > deoxynucleotide metabolism > dUTP diphosphatase;nucleotide metabolism > deoxynucleotide metabolism (1)

nucleotide metabolism > deoxynucleotide metabolism > dUTP diphosphatase;nucleotide metabolism > deoxynucleotide metabolism (1):
CHLRE_16g667850v5
